# Pantothenate and CoA biosynthesis - Ignicoccus hospitalis
KEGG pathway iho00770
Organism: Ignicoccus hospitalis (Prokaryotes > Archaea > Thermoproteota > Ignicoccus)
Genes are placed on KEGG's reference pathway by orthology. The organism may not use every step.
Class: Metabolism > Metabolism of cofactors and vitamins

[Coenzyme A biosynthesis, archaea, 2-oxoisovalerate => 4-phosphopantoate => CoA (module M00914, partly present)]
Step 1: 3-Methyl-2-oxobutanoic acid => 2-Dehydropantoate. 5,10-Methylenetetrahydrofolate + 3-Methyl-2-oxobutanoic acid + H2O <=> Tetrahydrofolate + 2-Dehydropantoate (R01226, EC 2.1.2.11). Catalysed by 3-methyl-2-oxobutanoate hydroxymethyltransferase: Igni_0392.
Step 2: 2-Dehydropantoate <=> (R)-Pantoate. Reaction R02472. No gene is listed for this step.
Step 3: (R)-Pantoate => (R)-4-Phosphopantoate. ATP + (R)-Pantoate <=> ADP + (R)-4-Phosphopantoate (R09378, EC 2.7.1.169). Catalysed by pantoate kinase: Igni_0317.
Step 4: (R)-4-Phosphopantoate => D-4'-Phosphopantothenate. ATP + (R)-4-Phosphopantoate + beta-Alanine <=> AMP + Diphosphate + D-4'-Phosphopantothenate (R09379, EC 6.3.2.36). Catalysed by 4-phosphopantoate---beta-alanine ligase: Igni_0452.
Step 5: D-4'-Phosphopantothenate => (R)-4'-Phosphopantothenoyl-L-cysteine. CTP + D-4'-Phosphopantothenate + L-Cysteine <=> CMP + Diphosphate + (R)-4'-Phosphopantothenoyl-L-cysteine (R04231, EC 6.3.2.5). Catalysed by phosphopantothenoylcysteine decarboxylase / phosphopantothenate---cysteine ligase: Igni_0554.
Step 6: (R)-4'-Phosphopantothenoyl-L-cysteine => Pantetheine 4'-phosphate. (R)-4'-Phosphopantothenoyl-L-cysteine <=> Pantetheine 4'-phosphate + CO2 (R03269, EC 4.1.1.36). Catalysed by phosphopantothenoylcysteine decarboxylase / phosphopantothenate---cysteine ligase: Igni_0554.
Step 7: Pantetheine 4'-phosphate <=> Dephospho-CoA. Reaction R03035. No gene is listed for this step.
Step 8: Dephospho-CoA => CoA. GTP + Dephospho-CoA <=> GDP + CoA (R12608, EC 2.7.1.237). Catalysed by GTP-dependent dephospho-CoA kinase: Igni_0082.

[Further reactions]
  Pyruvate => (S)-2-Acetolactate. (S)-2-Acetolactate + CO2 <=> 2 Pyruvate (R00226, EC 2.2.1.6). Catalysed by acetolactate synthase I/II/III large subunit: Igni_1097; acetolactate synthase II small subunit: Igni_1098.
  (S)-2-Acetolactate => (R)-2,3-Dihydroxy-3-methylbutanoate. (R)-2,3-Dihydroxy-3-methylbutanoate + NADP+ <=> (S)-2-Acetolactate + NADPH + H+ (R04439, EC 1.1.1.86). Catalysed by ketol-acid reductoisomerase: Igni_0608.
  (R)-2,3-Dihydroxy-3-methylbutanoate => 3-Methyl-2-oxobutanoic acid. (R)-2,3-Dihydroxy-3-methylbutanoate <=> 3-Methyl-2-oxobutanoic acid + H2O (R04441, EC 4.2.1.9). Catalysed by dihydroxy-acid dehydratase: Igni_0961.
